Riboflavin biosynthesis in Volvox africanus

Class: Cofactor biosynthesis. Proteins placed by automatic annotation (unreviewed entries).

Sub-pathway: riboflavin from 2-hydroxy-3-oxobutyl phosphate and 5-amino-6-(D-ribitylamino)uracil
Step 1 of 2: 6,7-dimethyl-8-ribityllumazine synthase (EC 2.5.1.78). Genes: Vafri_4717 (A0A8J4EUX8)
  (2S)-2-hydroxy-3-oxobutyl phosphate + 5-amino-6-(D-ribitylamino)uracil = 6,7-dimethyl-8-(1-D-ribityl)lumazine + phosphate + 2 H2O + H(+) [RHEA:26152]

Not placed at a step:
Other members. Genes: Vafri_8926 (A0A8J4F0Z2)
